Organism: Manihot esculenta
Source: MapMan bin assignment (MapMan store resource 540)

Component (5):
- LOC110609139 (ABC transporter F family member 3)
- LOC110623031 (protein ILITYHIA)
- manes.15g099100
- LOC110626183 (eIF-2-alpha kinase GCN2)
- LOC110611859 (eukaryotic translation initiation factor 2 subunit alpha homolog)

Component (2):
- LOC110605217 (eukaryotic translation initiation factor 2 subunit beta)
- LOC110606675 (eukaryotic translation initiation factor 2 subunit beta)

Component (1):
LOC110601448

MapMan bin: Protein biosynthesis > translation initiation > Pre-Initiation Complex (PIC) module > eIF2 Met-tRNA binding factor activity > eIF2 Met-tRNA binding factor complex
Identifier: 17.3.1.2.1
Parent bin: Protein biosynthesis > translation initiation > Pre-Initiation Complex (PIC) module > eIF2 Met-tRNA binding factor activity
Child terms with annotated genes: Protein biosynthesis > translation initiation > Pre-Initiation Complex (PIC) module > eIF2 Met-tRNA binding factor activity > eIF2 Met-tRNA binding factor complex > eIF2-alpha component activity (5); Protein biosynthesis > translation initiation > Pre-Initiation Complex (PIC) module > eIF2 Met-tRNA binding factor activity > eIF2 Met-tRNA binding factor complex > component eIF2-beta (2); Protein biosynthesis > translation initiation > Pre-Initiation Complex (PIC) module > eIF2 Met-tRNA binding factor activity > eIF2 Met-tRNA binding factor complex > component eIF2-gamma (1)
